Glutathione biosynthesis in Temnothorax longispinosus

Class: Sulfur metabolism. Proteins placed by automatic annotation (unreviewed entries).

Sub-pathway: glutathione from L-cysteine and L-glutamate
Step 2 of 2: glutathione synthase (EC 6.3.2.3). Genes: DBV15_01630 (A0A4S2L0Q7)
  gamma-L-glutamyl-L-cysteine + glycine + ATP = glutathione + ADP + phosphate + H(+) [RHEA:13557]

Not placed at a step:
Other members. Genes: DBV15_00348 (A0A4S2KVF8), DBV15_02301 (A0A4S2LAR3)
